Organism: Digitaria exilis
Source: MapMan bin assignment (PLAZA 5.0)

Genes assigned to this bin (2):
- Dexi9A01G0040610
- Dexi9B01G0039730

MapMan bin: Protein translocation > nucleus > nucleocytoplasmic transport > cargo receptor activities > import karyopherin (IMB4)
Identifier: 23.5.1.2.5
Parent bin: Protein translocation > nucleus > nucleocytoplasmic transport > cargo receptor activities
